One subsystem of Path2Models BMID000000140726, a genome-scale metabolic model of Thalassiosira pseudonana CCMP1335: 2 reactions and 3 genes.
The model assigns no subsystems; reactions are grouped by the KEGG pathway of their KEGG reaction, so a group may be only a fragment of its pathway. Arrows are two-way because the pipeline did not curate directions.

1. CMP-2-aminoethylphosphonate:1,2-diacylglycerol ethanolaminephosphotransferase, EC 2.7.8.1
   H(+) + CMP + Diacylglyceryl-2-aminoethylphosphonate ⇌ 1,2-diacyl-sn-glycerol + CMP-2-aminoethylphosphonate  (intracellular)
   Genes: THAPSDRAFT_6504 or THAPS_6716

2. CTP:ethanolamine-phosphate cytidylyltransferase, EC 2.7.7.14
   H(+) + diphosphate(3-) + CMP-2-aminoethylphosphonate ⇌ (2-aminoethyl)phosphonic acid zwitterion + CTP(3-)  (intracellular)
   Genes: THAPSDRAFT_42946

Subsystem: Phosphonate and phosphinate metabolism